Carbohydrate-active enzymes of one genome, by CAZy family (locus or protein name [GenBank protein]).
Glycoside Hydrolases (GH) in 29 proteins; GlycosylTransferases (GT) in 33 proteins; Carbohydrate Esterases (CE) in 3 proteins; Carbohydrate-Binding Modules (CBM) in 9 proteins

GH1 (1): ABNP34_02420 [XBS79460.1]
GH3 (2): ABNP34_01060 [XBS79198.1]; ABNP34_01930 [XBS79365.1]
GH13 (2): ABNP34_06065 [XBS80121.1]; ABNP34_15190 [XBS78825.1]
GH13+CBM20 (1): ABNP34_11585 [XBS78139.1]
GH13+CBM48+GH13 (1): ABNP34_11985 (PulA) [XBS78214.1]
GH23 (1): ABNP34_16150 [XBS80638.1]
GH32 (6): ABNP34_10825 [XBS78004.1]; ABNP34_04815 [XBS79889.1]; ABNP34_10785 [XBS77998.1]; ABNP34_03075 [XBS79571.1]; ABNP34_10800 [XBS78001.1]; ABNP34_10745 [XBS77990.1]
GH32+CBM38+GH32 (1): ABNP34_13100 [XBS80576.1]
GH33 (3): ABNP34_07195 (fragment) [XBS80328.1]; ABNP34_07200 (fragment) [XBS80329.1]; ABNP34_15045 [XBS78799.1]
GH36 (1): ABNP34_15750 [XBS78932.1]
GH38 (1): ABNP34_03115 [XBS79579.1]
GH42 (1): ABNP34_15725 [XBS78927.1]
GH65 (1): ABNP34_00285 [XBS79060.1]
GH68 (1): ABNP34_04820 [XBS79890.1]
GH76 (1): ABNP34_05095 [XBS79940.1]
GHnc (1): ABNP34_03745 (fragment) [XBS79694.1]
GHnc+CBM50 (1): ABNP34_03035 [XBS79563.1]
GT1 (1): ABNP34_07070 [XBS80304.1]
GT2 (8): ABNP34_16055 [XBS78993.1]; ABNP34_06720 [XBS80241.1]; ABNP34_07125 [XBS80315.1]; ABNP34_06495 [XBS80200.1]; ABNP34_07615 [XBS80400.1]; ABNP34_06510 [XBS80203.1]; ABNP34_06795 [XBS80255.1]; ABNP34_15315 [XBS78848.1]
GT4 (12): ABNP34_12600 [XBS78331.1]; ABNP34_06905 [XBS80276.1]; ABNP34_04370 [XBS79807.1]; ABNP34_12605 [XBS78332.1]; ABNP34_06745 [XBS80246.1]; ABNP34_06535 [XBS80208.1]; ABNP34_06540 [XBS80209.1]; ABNP34_12635 [XBS78338.1]; ABNP34_04340 [XBS79802.1]; ABNP34_07415 [XBS80366.1]; ABNP34_00055 [XBS79017.1]; ABNP34_12595 [XBS78330.1]
GT5 (1): ABNP34_08920 (GlgA) [XBS77653.1]
GT20 (1): ABNP34_02690 [XBS79498.1]
GT28 (1): ABNP34_09725 (MurG) [XBS77801.1]
GT35 (1): ABNP34_08905 [XBS77650.1]
GT39 (1): ABNP34_03710 [XBS79687.1]
GT51 (1): ABNP34_11855 [XBS78191.1]
GT87 (1): ABNP34_01915 [XBS79362.1]
GT101 (1): ABNP34_06525 [XBS80206.1]
GT119 (2): ABNP34_09730 [XBS77802.1]; ABNP34_00135 [XBS79032.1]
GTnc (2): ABNP34_03675 [XBS79680.1]; ABNP34_06730 [XBS80243.1]
CE4 (1): ABNP34_01360 [XBS79255.1]
CE9 (1): ABNP34_05890 [XBS80087.1]
CE14 (1): ABNP34_03565 (McA) [XBS80481.1]
CBM48+GH13 (2): ABNP34_08925 (GlgX) [XBS77654.1]; ABNP34_08910 (GlgB) [XBS77651.1]
CBM50 (2): ABNP34_05105 [XBS79942.1]; ABNP34_09825 [XBS77821.1]
CBM50+CBM50+CBM50+CBM50+CBM50+GH23 (1): ABNP34_09795 [XBS77815.1]

This is Glutamicibacter mishrai ebst40.